Organism: Spirodela polyrhiza
Source: MapMan bin assignment (MapMan store resource 545)

Genes assigned to this bin (1):
- spipo1g0075200

MapMan bin: Cell wall organisation > cell wall proteins > expansin activities > alpha-like-class expansin
Identifier: 21.4.2.2
Parent bin: Cell wall organisation > cell wall proteins > expansin activities
